L-methionine biosynthesis via de novo pathway in Raineyella antarctica

Class: Amino-acid biosynthesis. Proteins placed by automatic annotation (unreviewed entries).

Sub-pathway: L-homoserine from L-aspartate
Step 1 of 3: aspartate kinase (EC 2.7.2.4). Genes: GA0111570_10394 (A0A1G6GFN9)
  L-aspartate + ATP = 4-phospho-L-aspartate + ADP [RHEA:23776]
Step 2 of 3: aspartate-semialdehyde dehydrogenase (EC 1.2.1.11). Genes: asd (GA0111570_10217, A0A1G6GE06)
  L-aspartate 4-semialdehyde + phosphate + NADP(+) = 4-phospho-L-aspartate + NADPH + H(+) [RHEA:24284]
Step 3 of 3: homoserine dehydrogenase (EC 1.1.1.3). Genes: GA0111570_10593 (A0A1G6GUS7)
  L-homoserine + NAD(+) = L-aspartate 4-semialdehyde + NADH + H(+) [RHEA:15757]
  L-homoserine + NADP(+) = L-aspartate 4-semialdehyde + NADPH + H(+) [RHEA:15761]

Sub-pathway: L-methionine from L-homocysteine (MetH route)
Step 1 of 1: methionine synthase (EC 2.1.1.13). Genes: GA0111570_11085 (A0A1G6HIE0)
  (6S)-5-methyl-5,6,7,8-tetrahydrofolate + L-homocysteine = (6S)-5,6,7,8-tetrahydrofolate + L-methionine [RHEA:11172]

Sub-pathway: O-succinyl-L-homoserine from L-homoserine
Step 1 of 1: homoserine O-succinyltransferase (EC 2.3.1.46). Genes: metXS (GA0111570_10468, A0A1G6GLT3)
  L-homoserine + succinyl-CoA = O-succinyl-L-homoserine + CoA [RHEA:22008]
